Purine nucleoside salvage in Capra hircus

Class: Purine metabolism. Proteins placed by automatic annotation (unreviewed entries).

Member: purine-nucleoside phosphorylase (EC 2.4.2.1). Genes: PNP (A0A452EAB4)
  guanosine + phosphate = alpha-D-ribose 1-phosphate + guanine [RHEA:13233]
  inosine + phosphate = alpha-D-ribose 1-phosphate + hypoxanthine [RHEA:27646]
  2'-deoxyinosine + phosphate = 2-deoxy-alpha-D-ribose 1-phosphate + hypoxanthine [RHEA:27750]
  2'-deoxyguanosine + phosphate = 2-deoxy-alpha-D-ribose 1-phosphate + guanine [RHEA:27738]
Member: purine-nucleoside phosphorylase (EC 2.4.2.1). Genes: LOC102176691 (A0A452E3Q3)
  inosine + phosphate = alpha-D-ribose 1-phosphate + hypoxanthine [RHEA:27646]
  guanosine + phosphate = alpha-D-ribose 1-phosphate + guanine [RHEA:13233]
  2'-deoxyguanosine + phosphate = 2-deoxy-alpha-D-ribose 1-phosphate + guanine [RHEA:27738]
  2'-deoxyinosine + phosphate = 2-deoxy-alpha-D-ribose 1-phosphate + hypoxanthine [RHEA:27750]
